A KEGG organism pathway
Organism: Empedobacter brevis (Prokaryotes > Bacteria > Bacteroidota > Empedobacter)
The steps and any description are KEGG's general ones. This genome's genes are matched to them by orthology.

## Reaction sequence 1 (genes listed for only part of it)
(1) 3-Phospho-D-glycerate => 3-Phosphonooxypyruvate. 3-Phospho-D-glycerate + NAD+ <=> 3-Phosphonooxypyruvate + NADH + H+ (R01513, EC 1.1.1.95). Catalysed by D-3-phosphoglycerate dehydrogenase / 2-oxoglutarate reductase: F0358_00570, F0358_04510.
(2) 3-Phosphonooxypyruvate => O-Phospho-L-serine. O-Phospho-L-serine + 2-Oxoglutarate <=> 3-Phosphonooxypyruvate + L-Glutamate (R04173, EC 2.6.1.52). Catalysed by phosphoserine aminotransferase: serC (F0358_00575).
(3) O-Phospho-L-serine => L-Serine. Reaction R00582. No gene is listed for this step.

## Reaction sequence 2 (genes listed for only part of it)
(1) Formaldehyde => Glycerone. Reaction R01440. No gene is listed for this step.
(2) Glycerone => Glycerone phosphate. Reaction R01011. No gene is listed for this step.
(3) Glycerone phosphate <=> D-Fructose 1,6-bisphosphate. D-Fructose 1,6-bisphosphate <=> Glycerone phosphate + D-Glyceraldehyde 3-phosphate (R01068, EC 4.1.2.13). Catalysed by fructose-bisphosphate aldolase, class II: fbaA (F0358_07805).
(4) D-Fructose 1,6-bisphosphate => D-Fructose 6-phosphate. D-Fructose 1,6-bisphosphate + H2O <=> D-Fructose 6-phosphate + Orthophosphate (R00762, EC 3.1.3.11). Catalysed by fructose-1,6-bisphosphatase I: F0358_03610.

## Further reactions
  Glycine => L-Serine. 5,10-Methylenetetrahydrofolate + Glycine + H2O <=> Tetrahydrofolate + L-Serine (R00945, EC 2.1.2.1). Catalysed by glycine hydroxymethyltransferase: F0358_06730.
  2-Phospho-D-glycerate <=> Phosphoenolpyruvate. 2-Phospho-D-glycerate <=> Phosphoenolpyruvate + H2O (R00658, EC 4.2.1.11). Catalysed by enolase 1/2/3: F0358_01070.
  Phosphoenolpyruvate => Oxaloacetate. Orthophosphate + Oxaloacetate <=> H2O + Phosphoenolpyruvate + CO2 (R00345, EC 4.1.1.31). Catalysed by phosphoenolpyruvate carboxylase: F0358_04960.
  Acetate <=> Acetyl-CoA. ATP + Acetate + CoA <=> AMP + Diphosphate + Acetyl-CoA (R00235, EC 6.2.1.1). Catalysed by acetyl-CoA synthetase: acs (F0358_08620).
  D-Fructose 6-phosphate => D-Fructose 1,6-bisphosphate. ATP + D-Fructose 6-phosphate <=> ADP + D-Fructose 1,6-bisphosphate (R00756, EC 2.7.1.11). Catalysed by 6-phosphofructokinase 1: pfkA (F0358_11030).
  L-Serine => 5,10-Methylenetetrahydromethanopterin. L-Serine + 5,6,7,8-Tetrahydromethanopterin <=> 5,10-Methylenetetrahydromethanopterin + Glycine + H2O (R09099, EC 2.1.2.1). Catalysed by glycine hydroxymethyltransferase: F0358_06730.
  2-Phospho-D-glycerate <=> 3-Phospho-D-glycerate (R01518, EC 5.4.2.12). Catalysed by 2,3-bisphosphoglycerate-independent phosphoglycerate mutase: F0358_07070.

The pathway described above: Methane metabolism - Empedobacter brevis
KEGG pathway ebv00680
Class: Metabolism > Energy metabolism

Methane is metabolized principally by methanotrophs and methanogens in the global carbon cycle. Methanotrophs consume methane as the only source of carbon, while methanogens produce methane as a metabolic byproduct. Methylotrophs, which are microorganisms that can obtain energy for growth by oxidizing one-carbon compounds, such as methanol and methane, are situated between methanotrophs and methanogens. Methanogens can obtain energy for growth by converting a limited number of substrates to methane under anaerobic conditions. Three types of methanogenic pathways are known: CO2 to methane, methanol to methane, and acetate to methane. Methanogens use 2-mercaptoethanesulfonate (CoM; coenzyme M) as the terminal methyl carrier in methanogenesis and have four enzymes for CoM biosynthesis. Coenzyme B-Coenzyme M heterodisulfide reductase (Hdr), requiring for the final reaction steps of methanogenic pathway, is divided into two types: cytoplasmic HdrABC in most methanogens and membrane-bound HdrED in Methanosarcina species. In methanotrophs and methyltrophs methane is oxidized to form formaldehyde, which is at the diverging point for further oxidation to CO2 for energy source and assimilation for biosynthesis. There are three pathways that convert formaldehyde to C2 or C3 compounds: serine pathway, ribulose monophosphate pathway, and xylulose monophosphate pathway. The first two pathways are found in prokaryotes and the third is found in yeast. As a special case of methylotrophs, various amines can be used as carbon sources in trimethylamine metabolism.
